# Cell cycle organisation > mitosis and meiosis > chromosome segregation > kinetochore proteins > NDC80 outer kinetochore complex > component MUN/SPC24

Organism: Solanum lycopersicum
Source: MapMan bin assignment (PLAZA 5.0)

Genes assigned to this bin (1):
- LOC101260043 (kinetochore protein SPC24 homolog)

Identifier: 13.3.2.3.2.4
Parent bin: Cell cycle organisation > mitosis and meiosis > chromosome segregation > kinetochore proteins > NDC80 outer kinetochore complex
